Pathway: Ribosome biogenesis in eukaryotes - Pseudoliparis swirei (Mariana hadal snailfish)
KEGG pathway pswi03008
Organism: Pseudoliparis swirei (Mariana hadal snailfish) (Eukaryotes > Animals > Fishes > other Teleostei)
The steps and any description are KEGG's general ones. This genome's genes are matched to them by orthology.
Class: Genetic Information Processing > Translation

## Genes
pop1 (130206256): ribonucleases P/MRP protein subunit POP1 isoform X1 [K01164; EC 3.1.26.5]
130190989: 5.8S ribosomal RNA [K01986]
130197490: 5.8S ribosomal RNA [K01986]
csnk2a2a (130193035): casein kinase 2, alpha prime polypeptide a [K03097; EC 2.7.11.1]
csnk2a4 (130208098): casein kinase II subunit alpha [K03097; EC 2.7.11.1]
130212902: casein kinase II subunit alpha isoform X1 [K03097; EC 2.7.11.1]
130188027: casein kinase II subunit beta-like isoform X1 [K03115]
csnk2b (130192243): casein kinase II subunit beta [K03115]
130191524: eukaryotic translation initiation factor 6 [K03264]
eif6 (130208243): LOW QUALITY PROTEIN: eukaryotic translation initiation factor 6 [K03264]
pop5 (130196887): ribonuclease P/MRP protein subunit POP5 [K03537; EC 3.1.26.5]
130192442: ribonuclease P protein subunit p29-like [K03538; EC 3.1.26.5]
130192443: ribonuclease P protein subunit p29-like [K03538; EC 3.1.26.5]
rpp30 (130203165): ribonuclease P protein subunit p30 [K03539; EC 3.1.26.5]
drosha (130205955): ribonuclease 3 isoform X1 [K03685; EC 3.1.26.3]
gtpbp4 (130198518): nucleolar GTP-binding protein 1 [K06943]
riok1 (130190919): serine/threonine-protein kinase RIO1 [K07178; EC 2.7.11.1]
riok2 (130196540): serine/threonine-protein kinase RIO2 [K07179; EC 2.7.11.1]
nmd3 (130211180): 60S ribosomal export protein NMD3 [K07562]
ran (130209573): GTP-binding nuclear protein Ran [K07936]
rcl1 (130205565): RNA 3'-terminal phosphate cyclase-like protein [K11108]
gar1 (130209854): H/ACA ribonucleoprotein complex subunit 1 isoform X1 [K11128]
nhp2 (130190041): H/ACA ribonucleoprotein complex subunit 2-like protein [K11129]
nop10 (130211570): H/ACA ribonucleoprotein complex subunit 3 [K11130]
dkc1 (130201409): H/ACA ribonucleoprotein complex subunit DKC1 isoform X1 [K11131; EC 5.4.99.-]
nob1 (130192173): RNA-binding protein NOB1 isoform X1 [K11883]
xrn1 (130197823): 5'-3' exoribonuclease 1 [K12618; EC 3.1.13.-]
xrn2 (130202151): LOW QUALITY PROTEIN: 5'-3' exoribonuclease 2 [K12619; EC 3.1.13.-]
130203602: LOW QUALITY PROTEIN: NHP2-like protein 1 [K12845]
snu13b (130203634): SNU13 homolog, small nuclear ribonucleoprotein b (U4/U6.U5) [K12845]
rexo2 (130210839): small fragment nuclease isoform X1 [K13288; EC 3.1.-.-]
nxf1a (130209342): nuclear RNA export factor 1 [K14284]
nxt2 (130209604): NTF2-related export protein 2 isoform X1 [K14285]
xpo1a (130191410): exportin-1 [K14290]
xpo1b (130207487): exportin-1 [K14290]
130190818: small nucleolar RNA U3 [K14483]
130190819: small nucleolar RNA U3 [K14483]
130190820: small nucleolar RNA U3 [K14483]
130190821: small nucleolar RNA U3 [K14483]
130190822: small nucleolar RNA U3 [K14483]
130190823: small nucleolar RNA U3 [K14483]
130190824: small nucleolar RNA U3 [K14483]
130190825: small nucleolar RNA U3 [K14483]
130190826: small nucleolar RNA U3 [K14483]
130190827: small nucleolar RNA U3 [K14483]
130190828: small nucleolar RNA U3 [K14483]
130190830: small nucleolar RNA U3 [K14483]
130190831: small nucleolar RNA U3 [K14483]
130190832: small nucleolar RNA U3 [K14483]
130190833: small nucleolar RNA U3 [K14483]
130190834: small nucleolar RNA U3 [K14483]
130190835: small nucleolar RNA U3 [K14483]
130190836: small nucleolar RNA U3 [K14483]
130190837: small nucleolar RNA U3 [K14483]
130190838: small nucleolar RNA U3 [K14483]
130190839: small nucleolar RNA U3 [K14483]
130190840: small nucleolar RNA U3 [K14483]
130190841: small nucleolar RNA U3 [K14483]
130190842: small nucleolar RNA U3 [K14483]
130190843: small nucleolar RNA U3 [K14483]
130190844: small nucleolar RNA U3 [K14483]
130190846: small nucleolar RNA U3 [K14483]
130190847: small nucleolar RNA U3 [K14483]
130190848: small nucleolar RNA U3 [K14483]
130190849: small nucleolar RNA U3 [K14483]
130190850: small nucleolar RNA U3 [K14483]
130190852: small nucleolar RNA U3 [K14483]
130190860: small nucleolar RNA U3 [K14483]
130203097: small nucleolar RNA U3 [K14483]
130212324: small nucleolar RNA U3 [K14483]
130212325: small nucleolar RNA U3 [K14483]
nat10 (130195172): RNA cytidine acetyltransferase [K14521; EC 2.3.1.-]
rpp38 (130188004): ribonuclease P protein subunit p38 [K14523; EC 3.1.26.5]
130192773: ribonuclease P protein subunit p25-like protein [K14525; EC 3.1.26.5]
130194968: ribonuclease P protein subunit p25-like protein [K14525; EC 3.1.26.5]
rpp25l (130213092): ribonuclease P protein subunit p25-like protein [K14525; EC 3.1.26.5]
pop7 (130211730): ribonuclease P protein subunit p20 [K14527; EC 3.1.26.5]
rpp40 (130190927): ribonuclease P protein subunit p40 [K14530; EC 3.1.26.5]
efl1 (130193206): elongation factor-like GTPase 1 isoform X1 [K14536; EC 3.6.5.-]
gnl2 (130213364): nucleolar GTP-binding protein 2 [K14537]
gnl3 (130208012): guanine nucleotide-binding protein-like 3 [K14538]
gnl3l (130208934): guanine nucleotide-binding protein-like 3-like protein [K14538]
lsg1 (130193778): LOW QUALITY PROTEIN: large subunit GTPase 1 homolog [K14539; EC 3.6.1.-]
130196975: nucleolar protein 6-like [K14544]
rrp7a (130188294): ribosomal RNA-processing protein 7 homolog A [K14545]
wdr43 (130201854): WD repeat-containing protein 43 isoform X1 [K14546]
utp4 (130195749): U3 small nucleolar RNA-associated protein 4 homolog [K14548]
utp15 (130196901): U3 small nucleolar RNA-associated protein 15 homolog [K14549]
heatr1 (130204014): HEAT repeat-containing protein 1 [K14550]
wdr75 (130200870): WD repeat-containing protein 75 [K14552]
utp18 (130188146): U3 small nucleolar RNA-associated protein 18 homolog [K14553]
wdr36 (130205162): WD repeat-containing protein 36 [K14554]
tbl3 (130189159): transducin beta-like protein 3 [K14555]
wdr3 (130205978): WD repeat-containing protein 3 [K14556]
utp6 (130189854): U3 small nucleolar RNA-associated protein 6 homolog [K14557]
pwp2h (130204418): PWP2 small subunit processome component [K14558]
mphosph10 (130192830): U3 small nucleolar ribonucleoprotein protein MPP10 [K14559]
imp3 (130198024): U3 small nucleolar ribonucleoprotein protein IMP3 [K14560]
imp4 (130192631): U3 small nucleolar ribonucleoprotein protein IMP4 [K14561]
fbl (130206057): rRNA 2'-O-methyltransferase fibrillarin [K14563; EC 2.1.1.-]
nop56 (130191278): nucleolar protein 56 isoform X1 [K14564]
nop58 (130204430): nucleolar protein 58 [K14565]
fcf1 (130201782): rRNA-processing protein FCF1 homolog isoform X1 [K14566]
si:dkey-251i10.3 (130200216): U3 small nucleolar RNA-associated protein 14 homolog A [K14567]
emg1 (130213483): ribosomal RNA small subunit methyltransferase NEP1 [K14568; EC 2.1.1.260]
bms1 (130203836): ribosome biogenesis protein BMS1 homolog [K14569]
130190102: RNA exonuclease 5-like isoform X1 [K14570; EC 3.1.-.-]
rexo1 (130194252): LOW QUALITY PROTEIN: RNA exonuclease 1 homolog [K14570; EC 3.1.-.-]
130196349: RNA exonuclease 1 homolog [K14570; EC 3.1.-.-]
nvl (130206967): nuclear valosin-containing protein-like isoform X1 [K14571]
mdn1 (130202298): midasin [K14572]
rbm28 (130195771): RNA-binding protein 28 [K14573]
sbds (130210562): ribosome maturation protein SBDS [K14574]
afg2a (130209458): ribosome biogenesis protein SPATA5 [K14575]
ak6 (130196720): adenylate kinase isoenzyme 6 [K18532; EC 2.7.4.3]
